Ubiquinone biosynthesis in Helicobacter pylori G27

Class: Cofactor biosynthesis. Proteins placed by automatic annotation (unreviewed entries).

Member: demethylmenaquinone methyltransferase (EC 2.1.1.163). Genes: menG (HPG27_1406, B5Z9A2)
  a 2-demethylmenaquinol + S-adenosyl-L-methionine = a menaquinol + S-adenosyl-L-homocysteine + H(+) [RHEA:42640]
